L-arabinan degradation in Niallia taxi

Class: Glycan metabolism. Proteins placed by automatic annotation (unreviewed entries).

Other members. Genes: EM808_27075 (A0A437K3F1)
